Organism: Aegilops tauschii
Source: MapMan bin assignment (PLAZA 5.0)

Genes assigned to this bin (1):
- AET2Gv20949900

MapMan bin: Carbohydrate metabolism > nucleotide sugar biosynthesis > UDP-D-galacturonic acid biosynthesis > salvage biosynthesis > galacturonokinase
Identifier: 3.13.4.2.1
Parent bin: Carbohydrate metabolism > nucleotide sugar biosynthesis > UDP-D-galacturonic acid biosynthesis > salvage biosynthesis
